DTDP-L-rhamnose biosynthesis in Porcincola intestinalis

Class: Carbohydrate biosynthesis. Proteins placed by automatic annotation (unreviewed entries).

Member: dTDP-4-dehydrorhamnose 3,5-epimerase (EC 5.1.3.13). Genes: rfbC (FYJ35_04050, A0A6L5X4A9)
  dTDP-4-dehydro-6-deoxy-alpha-D-glucose = dTDP-4-dehydro-beta-L-rhamnose [RHEA:16969]
Other members. Genes: FYJ35_04045 (A0A6L5X762)
